MapMan bin: Phytohormone action > gibberellin
Species: Miscanthus sinensis
Database: MapMan bin assignment (PLAZA 5.0)
Identifier: 11.6
Parent bin: Phytohormone action
Child terms with annotated genes: Phytohormone action > gibberellin > biosynthesis (21); Phytohormone action > gibberellin > perception and signal transduction (9); Phytohormone action > gibberellin > modification and degradation (19); Phytohormone action > gibberellin > transport (1)

Phytohormone action > gibberellin > biosynthesis (21):
- Misin16G144600
- Misin16G024800
- Misin19G009900
- Misin05G033600
- Misin12G209300
- MisinT102500
- Misin12G209400
- MisinT361000
- Misin18G002500
- MisinT223600
- Misin01G401600
- Misin11G207600
- Misin01G305200
- Misin06G349000
- Misin01G226100
- Misin02G219400
- Misin03G038800
- Misin19G162400
- Misin04G394300
- Misin11G207700
- Misin18G176400

Phytohormone action > gibberellin > perception and signal transduction (9):
- Misin01G347100
- Misin01G455600
- Misin02G354600
- Misin02G445000
- Misin05G234500
- Misin07G382900
- Misin08G178400
- Misin16G137600
- Misin17G137800

Phytohormone action > gibberellin > modification and degradation (19):
- Misin02G342200
- Misin04G131300
- Misin04G397600
- Misin05G278500
- Misin06G136400
- Misin06G267400
- Misin07G177000
- Misin07G272600
- Misin09G099400
- Misin16G088000
- Misin16G177000
- Misin16G199700
- Misin16G226100
- Misin17G168500
- Misin17G203000
- Misin17G239700
- MisinT263900
- MisinT264000
- MisinT339800

Phytohormone action > gibberellin > transport (1):
Misin18G116600
